formaldehyde oxidation II (glutathione-dependent) in Chordaria linearis
Subsystem of phaeogem Chordaria linearis, a genome-scale metabolic model of Chordaria linearis. It holds 3 reactions and 4 genes.

1. S-(hydroxymethyl)glutathione synthase (RXN-2961)
   formaldehyde + glutathione => S-(hydroxymethyl)glutathione  (cytosol)

2. S-(hydroxymethyl)glutathione dehydrogenase (RXN-2962)
   S-(hydroxymethyl)glutathione + NAD(P)+ => NAD(P)H + H+ + S-formylglutathione  (cytosol)
   Genes: (C_linearis_contig5_11521_1) or (C_linearis_contig106_997_1)

3. S-Formylglutathione hydrolase (S-FORMYLGLUTATHIONE-HYDROLASE-RXN)
   S-formylglutathione + H2O => H+ + formate + glutathione  (cytosol)
   Genes: (C_linearis_contig5_11521_1) or (C_linearis_contig60_13243_1) or (C_linearis_contig29_7395_1)

Genes: C_linearis_contig5_11521_1, C_linearis_contig106_997_1, C_linearis_contig60_13243_1, C_linearis_contig29_7395_1